Organism: Streptomyces atratus. Proteins placed by automatic annotation (unreviewed entries).

Sub-pathway: 4-amino-2-methyl-5-diphosphomethylpyrimidine from 5-amino-1-(5-phospho-D-ribosyl)imidazole
Step 2 of 3: hydroxymethylpyrimidine kinase (EC 2.7.1.49); phosphooxymethylpyrimidine kinase (EC 2.7.4.7). Genes: SAMN02787144_101588 (A0A1K2DR22)
  4-amino-5-hydroxymethyl-2-methylpyrimidine + ATP = 4-amino-2-methyl-5-(phosphooxymethyl)pyrimidine + ADP + H(+) [RHEA:23096]
  4-amino-2-methyl-5-(phosphooxymethyl)pyrimidine + ATP = 4-amino-2-methyl-5-(diphosphooxymethyl)pyrimidine + ADP [RHEA:19893]

Sub-pathway: thiamine phosphate from 4-amino-2-methyl-5-diphosphomethylpyrimidine and 4-methyl-5-(2-phosphoethyl)-thiazole
Step 1 of 1: thiamine phosphate synthase (EC 2.5.1.3). Genes: thiE (SAMN02787144_1001323, A0A1K1TZK1)
  2-(2-carboxy-4-methylthiazol-5-yl)ethyl phosphate + 4-amino-2-methyl-5-(diphosphooxymethyl)pyrimidine + 2 H(+) = thiamine phosphate + CO2 + diphosphate [RHEA:47848]
  4-methyl-5-(2-phosphooxyethyl)-thiazole + 4-amino-2-methyl-5-(diphosphooxymethyl)pyrimidine + H(+) = thiamine phosphate + diphosphate [RHEA:22328]
  2-[(2R,5Z)-2-carboxy-4-methylthiazol-5(2H)-ylidene]ethyl phosphate + 4-amino-2-methyl-5-(diphosphooxymethyl)pyrimidine + 2 H(+) = thiamine phosphate + CO2 + diphosphate [RHEA:47844]

Sub-pathway: thiamine diphosphate from thiamine phosphate
Step 1 of 1: thiamine-phosphate kinase (EC 2.7.4.16). Genes: thiL (SAMN02787144_101589, A0A1K2DR24)
  thiamine phosphate + ATP = thiamine diphosphate + ADP [RHEA:15913]

Not placed at a step:
Member: glycine oxidase (EC 1.4.3.19). Genes: SAMN02787144_1001329 (A0A1K1U140)
  glycine + O2 + H2O = glyoxylate + H2O2 + NH4(+) [RHEA:11532]
Member: phosphomethylpyrimidine synthase (EC 4.1.99.17). Genes: thiC (SAMN02787144_102221, A0A1K2ER84)
  5-amino-1-(5-phospho-beta-D-ribosyl)imidazole + S-adenosyl-L-methionine = 4-amino-2-methyl-5-(phosphooxymethyl)pyrimidine + CO + 5'-deoxyadenosine + formate + L-methionine + 3 H(+) [RHEA:24840]
Member: thiazole synthase (EC 2.8.1.10). Genes: thiG (SAMN02787144_1001331, A0A1K1TZY2)
  [ThiS sulfur-carrier protein]-C-terminal-Gly-aminoethanethioate + 2-iminoacetate + 1-deoxy-D-xylulose 5-phosphate = [ThiS sulfur-carrier protein]-C-terminal Gly-Gly + 2-[(2R,5Z)-2-carboxy-4-methylthiazol-5(2H)-ylidene]ethyl phosphate + 2 H2O + H(+) [RHEA:26297]

Pathway: thiamine diphosphate biosynthesis (cofactor biosynthesis) in Streptomyces atratus.
